A KEGG organism pathway
Organism: Oceanirhabdus sp. W0125-5 (Prokaryotes > Bacteria > Clostridia > Oceanirhabdus)
Genes are placed on KEGG's reference pathway by orthology. The organism may not use every step.
Only part of this genome's gene assignments is listed here.

Genes:
  OW730_07505: amino acid racemase [K01779; EC 5.1.1.13]
  OW730_22240: amino acid adenylation domain-containing protein [K16124]

The pathway described above: Nonribosomal peptide structures - Oceanirhabdus sp. W0125-5
KEGG pathway ocw01054
Class: Metabolism > Metabolism of terpenoids and polyketides
